DNA replication in Rudaeicoccus suwonensis

Class: Genetic information processing. Proteins placed by automatic annotation (unreviewed entries).

Member: ribonucleoside-diphosphate reductase (EC 1.17.4.1). Genes: BKA23_0139 (A0A561E6Y0), BKA23_0140 (A0A561E6Y2)
  a 2'-deoxyribonucleoside 5'-diphosphate + [thioredoxin]-disulfide + H2O = a ribonucleoside 5'-diphosphate + [thioredoxin]-dithiol [RHEA:23252]
